AGORA2 Geobacillus stearothermophilus ATCC 7953: Citric acid cycle
Organism: Geobacillus stearothermophilus ATCC 7953
21 reactions and 19 genes.
Reactions are grouped by the subsystem they have in other AGORA2 strains.

1. aconitase (half-reaction A, Citrate hydro-lyase), EC 4.2.1.3
   Citrate <-> cis-Aconitate + H2O  (cytoplasm)
   Genes: g.241233.CDS.1674 and g.241233.CDS.1674

2. aconitase (half-reaction B, Isocitrate hydro-lyase), EC 4.2.1.3
   cis-Aconitate + H2O <-> Isocitrate  (cytoplasm)
   Genes: g.241233.CDS.1674 and g.241233.CDS.1674

3. Isocitrate lyase, EC 4.1.3.1
   Isocitrate -> glyoxylate + Succinate  (cytoplasm)
   Genes: g.241233.CDS.431 or g.241233.CDS.329

4. succinate dehydrogenase, EC 1.3.5.2
   FAD + Succinate <-> FADH2 + Fumarate  (cytoplasm)
   Genes: g.241233.CDS.707 and g.241233.CDS.370 and g.241233.CDS.209

5. fumarate reductase, EC 1.3.99.1
   Fumarate + Menaquinol 8 -> Menaquinone 8 + Succinate  (cytoplasm)
   Genes: g.241233.CDS.707 or unknown genes and g.241233.CDS.209) or (g.241233.CDS.370 and g.241233.CDS.707)

6. Malate dehydrogenase (menaquinone 8 as acceptor), EC 1.1.5.4
   L-malate + Menaquinone 8 -> Menaquinol 8 + Oxaloacetate  (cytoplasm)
   Genes: g.241233.CDS.2922

7. Malate Dehydrogenase, EC 1.1.1.299, 1.1.1.37
   L-malate + NAD+ <-> H+ + NADH + Oxaloacetate  (cytoplasm)
   Genes: g.241233.CDS.909 or g.241233.CDS.909

8. ITP oxaloacetate carboxy lyase adding ITP phosphoenolpyruvate forming, irreversible
   ITP(3-) + Oxaloacetate -> CO2 + IDP(3-) + Phosphoenolpyruvate  (cytoplasm)
   Genes: g.241233.CDS.1051

9. phosphoenolpyruvate carboxykinase, EC 4.1.1.49
   ATP + Oxaloacetate <-> ADP + CO2 + Phosphoenolpyruvate  (cytoplasm)
   Genes: g.241233.CDS.1824

10. Oxaloacetate synthase, reversible, EC 2.3.3.1, 2.3.3.3, 4.1.3.7
   Citrate + CoA + H+ <-> Acetyl-CoA + H2O + Oxaloacetate  (cytoplasm)
   Genes: g.241233.CDS.212 or g.241233.CDS.376

11. succinate dehydrogenase (irreversible), EC 1.3.5.2
   Ubiquinone-8 + Succinate -> Fumarate + Ubiquinol-8  (cytoplasm)
   Genes: g.241233.CDS.707 or unknown genes and g.241233.CDS.209 and unknown genes or (g.241233.CDS.707 and g.241233.CDS.370)

12. fumarate reductase, EC 1.3.99.1
   2-Demethylmenaquinol 8 + Fumarate -> 2-Demethylmenaquinone 8 + Succinate  (cytoplasm)
   Genes: g.241233.CDS.707 or unknown genes and g.241233.CDS.209 and unknown genes or (g.241233.CDS.707 and g.241233.CDS.370)

13. succinyl-CoA synthetase (ADP-forming), EC 6.2.1.5
   ATP + CoA + Succinate <-> ADP + phosphate + Succinyl-CoA  (cytoplasm)
   Genes: g.241233.CDS.1839 and g.241233.CDS.1774

14. 2-oxoglutarate synthase (rev), EC 1.2.7.3
   CO2 + Reduced ferredoxin + Succinyl-CoA <-> 2-Oxoglutarate + CoA + Oxidized ferredoxin + H+  (cytoplasm)
   Genes: g.241233.CDS.2994 or g.241233.CDS.3135

15. 2-oxoglutarate dehydrogenase, EC 1.2.4.2
   2-Oxoglutarate + H+ + Thiamine diphosphate -> 3-Carboxy-1-hydroxypropyl-ThPP + CO2  (cytoplasm)
   Genes: g.241233.CDS.2277

16. 3-Carboxy-1-hydroxypropyl-ThPP:lipoamide, EC 1.2.4.2
   3-Carboxy-1-hydroxypropyl-ThPP + lipoamide <-> S-Succinyldihydrolipoamide + Thiamine diphosphate  (cytoplasm)
   Genes: g.241233.CDS.2277

17. fumarate reductase, EC 1.3.99.1
   Fumarate + Ubiquinol-8 -> Ubiquinone-8 + Succinate  (cytoplasm)

18. Fumarase, EC 4.2.1.2
   Fumarate + H2O <-> L-malate  (cytoplasm)
   Genes: g.241233.CDS.204 or g.241233.CDS.2544

19. (S)-Malate:FAD oxidoreductase, irreversible
   FAD + L-malate -> FADH2 + Oxaloacetate  (cytoplasm)
   Genes: g.241233.CDS.2922

20. Malate dehydrogenase (ubiquinone 8 as acceptor), EC 1.1.5.4
   L-malate + Ubiquinone-8 -> Oxaloacetate + Ubiquinol-8  (cytoplasm)
   Genes: g.241233.CDS.2922

21. succinate dehyrdogenase, EC 1.3.99.1
   FADH2 + Ubiquinone-8 <-> FAD + Ubiquinol-8  (cytoplasm)
   Genes: (g.241233.CDS.707 and g.241233.CDS.370) or g.241233.CDS.209